A KEGG organism pathway
Organism: Rhinichthys klamathensis goyatoka (western speckled dace) (Eukaryotes > Animals > Fishes > Cypriniformes)
Derived from the reference map by orthology, which does not show that the pathway is active here.

Reactions:
* Phenylpyruvate <=> L-Phenylalanine. L-Phenylalanine + 2-Oxoglutarate <=> Phenylpyruvate + L-Glutamate (R00694, EC 2.6.1.1, 2.6.1.5). Catalysed by tyrosine aminotransferase: tat (130094827); aspartate aminotransferase, cytoplasmic: got1l1 (130081943), got1 (130106372); aspartate aminotransferase, mitochondrial: got2a (130088310), got2b (130091202).
* 3-(4-Hydroxyphenyl)pyruvate <=> L-Tyrosine. L-Tyrosine + 2-Oxoglutarate <=> 3-(4-Hydroxyphenyl)pyruvate + L-Glutamate (R00734, EC 2.6.1.1, 2.6.1.5). Catalysed by tyrosine aminotransferase: tat; aspartate aminotransferase, cytoplasmic: got1l1, got1; aspartate aminotransferase, mitochondrial: got2a, got2b.
* L-Phenylalanine => Phenylpyruvate. L-Phenylalanine + H2O + Oxygen <=> Phenylpyruvate + Ammonia + Hydrogen peroxide (R00689, EC 1.4.3.2). Catalysed by L-amino-acid oxidase: il4i1 (130096810).
* L-Phenylalanine => L-Tyrosine. Tetrahydrobiopterin + L-Phenylalanine + Oxygen <=> Dihydrobiopterin + L-Tyrosine + H2O (R01795, EC 1.14.16.1). Catalysed by phenylalanine-4-hydroxylase: pah (130072231).
* L-Tyrosine => 3-(4-Hydroxyphenyl)pyruvate. L-Tyrosine + H2O + Oxygen <=> 3-(4-Hydroxyphenyl)pyruvate + Ammonia + Hydrogen peroxide (R00729, EC 1.4.3.2). Catalysed by L-amino-acid oxidase: il4i1.

Name of this pathway: Phenylalanine, tyrosine and tryptophan biosynthesis - Rhinichthys klamathensis goyatoka (western speckled dace)
KEGG pathway rkg00400
Class: Metabolism > Amino acid metabolism
